alpha-Linolenic acid metabolism in Burkholderia ambifaria (strain MC40-6)
Subsystem of Path2Models BMID000000141403, a genome-scale metabolic model of Burkholderia ambifaria (strain MC40-6). It holds 9 reactions and 22 genes.
The model assigns no subsystems; reactions are grouped by the KEGG pathway of their KEGG reaction, so a group may be only a fragment of its pathway. Arrows are two-way because the pipeline did not curate directions.

1. R07899, EC 2.3.1.16
   CoA + OPC4-3-ketoacyl-CoA ⇌ acetyl-CoA(4-) + jasmonoyl-CoA  (intracellular)
   Genes: BamMC406_2637 or MetaCyc_GH38_5329_MONOMER or MetaCyc_GH38_487_MONOMER or MetaCyc_GH38_1868_MONOMER

2. R07895, EC 2.3.1.16
   CoA + OPC6-3-ketoacyl-CoA ⇌ acetyl-CoA(4-) + OPC4-CoA  (intracellular)
   Genes: BamMC406_2637 or MetaCyc_GH38_5329_MONOMER or MetaCyc_GH38_487_MONOMER or MetaCyc_GH38_1868_MONOMER

3. R07891, EC 2.3.1.16
   CoA + OPC8-3-ketoacyl-CoA ⇌ acetyl-CoA(4-) + OPC6-CoA  (intracellular)
   Genes: BamMC406_2637 or MetaCyc_GH38_5329_MONOMER or MetaCyc_GH38_487_MONOMER or MetaCyc_GH38_1868_MONOMER

4. R07889, EC 4.2.1.17, 4.2.1.74
   H2O + OPC8-trans-2-enoyl-CoA ⇌ OPC8-3-hydroxyacyl-CoA  (intracellular)
   Genes: MetaCyc_GH38_6131_MONOMER or MetaCyc_GH38_3537_MONOMER or MetaCyc_GH38_4051_MONOMER or MetaCyc_GH38_4498_MONOMER or MetaCyc_GH38_4976_MONOMER or MetaCyc_GH38_4977_MONOMER or MetaCyc_GH38_5197_MONOMER or MetaCyc_GH38_486_MONOMER or MetaCyc_GH38_489_MONOMER or MetaCyc_GH38_2209_MONOMER or MetaCyc_GH38_2707_MONOMER or MetaCyc_GH38_2895_MONOMER

5. R07890, EC 1.1.1.211, 1.1.1.35
   H(+) + NADH(2-) + OPC8-3-ketoacyl-CoA ⇌ OPC8-3-hydroxyacyl-CoA + NAD(+)  (intracellular)
   Genes: MetaCyc_GH38_3607_MONOMER or MetaCyc_GH38_5056_MONOMER or MetaCyc_GH38_1192_MONOMER or MetaCyc_GH38_1870_MONOMER or MetaCyc_GH38_2709_MONOMER or MetaCyc_GH38_2868_MONOMER

6. R07894, EC 1.1.1.211, 1.1.1.35
   H(+) + NADH(2-) + OPC6-3-ketoacyl-CoA ⇌ OPC6-3-hydroxyacyl-CoA + NAD(+)  (intracellular)
   Genes: MetaCyc_GH38_3607_MONOMER or MetaCyc_GH38_5056_MONOMER or MetaCyc_GH38_1192_MONOMER or MetaCyc_GH38_1870_MONOMER or MetaCyc_GH38_2709_MONOMER or MetaCyc_GH38_2868_MONOMER

7. R07893, EC 4.2.1.17, 4.2.1.74
   H2O + OPC6-trans-2-enoyl-CoA ⇌ OPC6-3-hydroxyacyl-CoA  (intracellular)
   Genes: MetaCyc_GH38_6131_MONOMER or MetaCyc_GH38_3537_MONOMER or MetaCyc_GH38_4051_MONOMER or MetaCyc_GH38_4498_MONOMER or MetaCyc_GH38_4976_MONOMER or MetaCyc_GH38_4977_MONOMER or MetaCyc_GH38_5197_MONOMER or MetaCyc_GH38_486_MONOMER or MetaCyc_GH38_489_MONOMER or MetaCyc_GH38_2209_MONOMER or MetaCyc_GH38_2707_MONOMER or MetaCyc_GH38_2895_MONOMER

8. R07898, EC 1.1.1.211, 1.1.1.35
   H(+) + NADH(2-) + OPC4-3-ketoacyl-CoA ⇌ OPC4-3-hydroxyacyl-CoA + NAD(+)  (intracellular)
   Genes: MetaCyc_GH38_3607_MONOMER or MetaCyc_GH38_5056_MONOMER or MetaCyc_GH38_1192_MONOMER or MetaCyc_GH38_1870_MONOMER or MetaCyc_GH38_2709_MONOMER or MetaCyc_GH38_2868_MONOMER

9. R07897, EC 4.2.1.17, 4.2.1.74
   H2O + OPC4-trans-2-enoyl-CoA ⇌ OPC4-3-hydroxyacyl-CoA  (intracellular)
   Genes: MetaCyc_GH38_6131_MONOMER or MetaCyc_GH38_3537_MONOMER or MetaCyc_GH38_4051_MONOMER or MetaCyc_GH38_4498_MONOMER or MetaCyc_GH38_4976_MONOMER or MetaCyc_GH38_4977_MONOMER or MetaCyc_GH38_5197_MONOMER or MetaCyc_GH38_486_MONOMER or MetaCyc_GH38_489_MONOMER or MetaCyc_GH38_2209_MONOMER or MetaCyc_GH38_2707_MONOMER or MetaCyc_GH38_2895_MONOMER

Genes: BamMC406_2637, MetaCyc_GH38_5329_MONOMER, MetaCyc_GH38_487_MONOMER, MetaCyc_GH38_1868_MONOMER, MetaCyc_GH38_6131_MONOMER, MetaCyc_GH38_3537_MONOMER, MetaCyc_GH38_4051_MONOMER, MetaCyc_GH38_4498_MONOMER, MetaCyc_GH38_4976_MONOMER, MetaCyc_GH38_4977_MONOMER, MetaCyc_GH38_5197_MONOMER, MetaCyc_GH38_486_MONOMER, MetaCyc_GH38_489_MONOMER, MetaCyc_GH38_2209_MONOMER, MetaCyc_GH38_2707_MONOMER, MetaCyc_GH38_2895_MONOMER, MetaCyc_GH38_3607_MONOMER, MetaCyc_GH38_5056_MONOMER, MetaCyc_GH38_1192_MONOMER, MetaCyc_GH38_1870_MONOMER, MetaCyc_GH38_2709_MONOMER, MetaCyc_GH38_2868_MONOMER